Dimethylallyl diphosphate biosynthesis in Pseudochrobactrum saccharolyticum

Class: Isoprenoid biosynthesis. Proteins placed by automatic annotation (unreviewed entries).

Sub-pathway: dimethylallyl diphosphate from (2E)-4-hydroxy-3-methylbutenyl diphosphate
Step 1 of 1: 4-hydroxy-3-methylbut-2-enyl diphosphate reductase (EC 1.17.7.4). Genes: ispH (HNQ68_000131, A0A7W8AGX1)
  dimethylallyl diphosphate + 2 oxidized [2Fe-2S]-[ferredoxin] + H2O = (2E)-4-hydroxy-3-methylbut-2-enyl diphosphate + 2 reduced [2Fe-2S]-[ferredoxin] + 2 H(+) [RHEA:24825]
  isopentenyl diphosphate + 2 oxidized [2Fe-2S]-[ferredoxin] + H2O = (2E)-4-hydroxy-3-methylbut-2-enyl diphosphate + 2 reduced [2Fe-2S]-[ferredoxin] + 2 H(+) [RHEA:24488]
